Glaesserella parasuis LSR011
============================

Carbohydrate-active enzymes of this genome, by CAZy family (locus or protein name [GenBank protein]).
Taxonomy ID: 738
Lineage: cellular organisms; Bacteria; Pseudomonadati; Pseudomonadota; Gammaproteobacteria; Pasteurellales; Pasteurellaceae; Glaesserella
Glycoside Hydrolases (GH) in 19 proteins; GlycosylTransferases (GT) in 27 proteins; Carbohydrate Esterases (CE) in 2 proteins; Carbohydrate-Binding Modules (CBM) in 5 proteins

GH3 (1): ACM22I_12500 (NagZ) [XOY72192.1]
GH23 (3): ACM22I_00730 (MltF) [XOY72336.2]; ACM22I_09145 [XOY71624.1]; ACM22I_05750 (MltC) [XOY73138.1]
GH24 (3): ACM22I_09575 [XOY71695.1]; ACM22I_00525 [XOY72299.1]; ACM22I_10300 [XOY71815.1]
GH29 (1): ACM22I_03180 [XOY72725.1]
GH32 (1): ACM22I_00930 [XOY72370.1]
GH33 (1): ACM22I_03625 [XOY72799.1]
GH35 (1): ACM22I_08320 [XOY71478.1]
GH77 (1): ACM22I_08540 (MalQ) [XOY71518.1]
GH102 (1): ACM22I_10190 (MltA) [XOY71799.1]
GH103 (1): ACM22I_10780 [XOY73316.1]
GH108 (2): ACM22I_10520 [XOY71858.1]; ACM22I_04855 [XOY73005.1]
GHnc (1): ACM22I_12095 [XOY72121.1]
GT2 (5): ACM22I_00035 [XOY72213.1]; ACM22I_06885 [XOY71225.1]; ACM22I_07580 [XOY71346.1]; ACM22I_06880 [XOY71224.1]; ACM22I_12465 [XOY72186.1]
GT5 (1): ACM22I_08795 (GlgA) [XSG50153.1]
GT8 (1): ACM22I_12470 [XOY72187.1]
GT9 (3): ACM22I_01340 (WaaF) [XOY72436.1]; ACM22I_00075 [XOY72220.1]; ACM22I_05920 [XSG50181.1]
GT19 (1): ACM22I_00130 (LpxB) [XOY72230.2]
GT25 (2): ACM22I_12480 [XOY72189.1]; ACM22I_12475 [XOY72188.1]
GT26 (1): ACM22I_01165 (WecG) [XOY72407.1]
GT28 (1): ACM22I_07960 (MurG) [XOY71411.1]
GT30 (1): ACM22I_05550 (WaaA) [XOY73115.1]
GT32 (1): ACM22I_01000 [XOY72380.1]
GT35 (2): ACM22I_07845 (GlgP) [XOY71392.1]; ACM22I_10815 [XOY71913.1]
GT51 (3): ACM22I_07260 [XOY71290.1]; ACM22I_08600 (MtgA) [XOY71529.1]; ACM22I_01150 (MrcB) [XOY72404.1]
GT52 (1): ACM22I_07565 [XOY71344.1]
GT56 (1): ACM22I_01155 [XOY72405.2]
GT119 (2): ACM22I_07955 (FtsW) [XOY71410.1]; ACM22I_01815 (RodA) [XOY72510.2]
GT120 (1): ACM22I_01160 (WzyE) [XOY72406.1]
CE9 (1): ACM22I_03815 (NagA) [XOY72834.1]
CE11 (1): ACM22I_07990 (LpxC) [XOY71417.1]
CBM48+GH13 (2): ACM22I_08785 (GlgX) [XOY71560.1]; ACM22I_08780 (GlgB) [XOY71559.1]
CBM50 (3): ACM22I_02415 (NlpD) [XOY72606.1]; ACM22I_06855 [XOY71222.1]; ACM22I_02410 [XOY72605.1]